Pentose phosphate pathway in Thermococcus piezophilus

Class: Carbohydrate degradation. Proteins placed by automatic annotation (unreviewed entries).

Sub-pathway: D-ribose 5-phosphate from D-ribulose 5-phosphate (non-oxidative stage)
Step 1 of 1: ribose-5-phosphate isomerase (EC 5.3.1.6). Genes: rpiA (A7C91_06790, A0A172WHT4)
  aldehydo-D-ribose 5-phosphate = D-ribulose 5-phosphate [RHEA:14657]
